Pathway: DNA replication - Brucella inopinata
KEGG pathway bio03030
Organism: Brucella inopinata (Prokaryotes > Bacteria > Alphaproteobacteria > Brucella)
Projected from a reference pathway through KEGG orthologs, so not all of it need apply to this organism.
Class: Genetic Information Processing > Replication and repair

[Genes]
* BR141012304_10665: exonuclease [K02342; EC 2.7.7.7]
* BR141012304_20405: exonuclease [K02342; EC 2.7.7.7]
* BR141012304_20787: DNA polymerase III subunit epsilon [K02342; EC 2.7.7.7]
* BR141012304_11831: error-prone DNA polymerase [K02337; EC 2.7.7.7]
* dnaX (BR141012304_10526): DNA polymerase III subunits gamma and tau [K02343; EC 2.7.7.7]
* BR141012304_11601: DNA polymerase III subunit delta' [K02341; EC 2.7.7.7]
* holA (BR141012304_10680): DNA polymerase III subunit delta [K02340; EC 2.7.7.7]
* BR141012304_11957: DNA polymerase III subunit chi [K02339; EC 2.7.7.7]
* dnaN (BR141012304_10557): DNA polymerase III subunit beta [K02338; EC 2.7.7.7]
* BR141012304_21079: hypothetical protein [K02338; EC 2.7.7.7]
* dnaB (BR141012304_10111): replicative DNA helicase [K02314; EC 5.6.2.3]
* dnaG (BR141012304_11220): DNA primase [K02316; EC 2.7.7.101]
* BR141012304_11704: single-stranded DNA-binding protein family [K03111]
* BR141012304_21076: hypothetical protein [K03111]
* rnhA (BR141012304_10086): ribonuclease H [K03469; EC 3.1.26.4]
* BR141012304_20401: hypothetical protein [K03469; EC 3.1.26.4]
* rnhB (BR141012304_10169): ribonuclease HII [K03470; EC 3.1.26.4]
* polA (BR141012304_10438): DNA polymerase I [K02335; EC 2.7.7.7]
* ligA (BR141012304_11291): NAD-dependent DNA ligase LigA [K01972; EC 6.5.1.2]
